L-arabinose degradation via L-arabinitol in Aspergillus arachidicola

Class: Carbohydrate degradation. Proteins placed by automatic annotation (unreviewed entries).

Sub-pathway: D-xylulose 5-phosphate from L-arabinose (fungal route)
Step 4 of 5: D-xylulose reductase (EC 1.1.1.9). Genes: AARAC_009902 (A0A2G7FIH4), AARAC_005135 (A0A2G7FR90), AARAC_002336 (A0A2G7FUX3), AARAC_002311 (A0A2G7FV41), AARAC_002347 (A0A2G7FX51), AARAC_000520 (A0A2G7G7C3)
  xylitol + NAD(+) = D-xylulose + NADH + H(+) [RHEA:20433]

Not placed at a step:
Other members. Genes: AARAC_011554 (A0A2G7EM25), AARAC_010546 (A0A2G7FVV9)
